Amino sugar and nucleotide sugar metabolism - Pseudomonas thivervalensis
KEGG pathway pthv00520
Organism: Pseudomonas thivervalensis (Prokaryotes > Bacteria > other Gammaproteobacteria > Pseudomonas)
Derived from the reference map by orthology, which does not show that the pathway is active here.
Only part of this genome's gene assignments is listed here.
Class: Metabolism > Glycan biosynthesis and metabolism

UDP-Glc biosynthesis, Glc => UDP-Glc (module M00549, complete in this genome):
1. alpha-D-Glucose => alpha-D-Glucose 6-phosphate. ATP + alpha-D-Glucose <=> ADP + alpha-D-Glucose 6-phosphate (R01786, EC 2.7.1.2). Catalysed by glucokinase: CE140_13410.
2. alpha-D-Glucose 6-phosphate <=> D-Glucose 1-phosphate. D-Glucose 1-phosphate <=> alpha-D-Glucose 6-phosphate (R00959, EC 5.4.2.2). Catalysed by phosphomannomutase / phosphoglucomutase: CE140_27700.
3. D-Glucose 1-phosphate <=> UDP-glucose. UTP + D-Glucose 1-phosphate <=> Diphosphate + UDP-glucose (R00289, EC 2.7.7.9). Catalysed by UTP--glucose-1-phosphate uridylyltransferase: galU (CE140_01855).

UDP-MurNAc biosynthesis, Fru-6P => UDP-MurNAc (module M00995, complete in this genome):
1. D-Fructose 6-phosphate => D-Glucosamine 6-phosphate. Reaction R00768.
2. D-Glucosamine 6-phosphate <=> alpha-D-Glucosamine 1-phosphate. Reaction R02060.
3. alpha-D-Glucosamine 1-phosphate => N-Acetyl-alpha-D-glucosamine 1-phosphate. Acetyl-CoA + alpha-D-Glucosamine 1-phosphate <=> CoA + N-Acetyl-alpha-D-glucosamine 1-phosphate (R05332, EC 2.3.1.157). Catalysed by bifunctional UDP-N-acetylglucosamine pyrophosphorylase / glucosamine-1-phosphate N-acetyltransferase: glmU (CE140_28485).
4. N-Acetyl-alpha-D-glucosamine 1-phosphate => UDP-N-acetyl-alpha-D-glucosamine. UTP + N-Acetyl-alpha-D-glucosamine 1-phosphate <=> Diphosphate + UDP-N-acetyl-alpha-D-glucosamine (R00416, EC 2.7.7.23). Catalysed by bifunctional UDP-N-acetylglucosamine pyrophosphorylase / glucosamine-1-phosphate N-acetyltransferase: glmU.
5. UDP-N-acetyl-alpha-D-glucosamine => UDP-N-acetyl-3-(1-carboxyvinyl)-D-glucosamine. Phosphoenolpyruvate + UDP-N-acetyl-alpha-D-glucosamine <=> UDP-N-acetyl-3-(1-carboxyvinyl)-D-glucosamine + Orthophosphate (R00660, EC 2.5.1.7). Catalysed by UDP-N-acetylglucosamine 1-carboxyvinyltransferase: murA (CE140_15100).
6. UDP-N-acetyl-3-(1-carboxyvinyl)-D-glucosamine => UDP-N-acetylmuramate. Reaction R03191 or R03192.

Further reactions:
* D-Mannose 6-phosphate <=> D-Mannose 1-phosphate (R01818, EC 5.4.2.8). Catalysed by phosphomannomutase / phosphoglucomutase: CE140_27700.
* N-Acetyl-D-glucosamine 6-phosphate => D-Glucosamine 6-phosphate. N-Acetyl-D-glucosamine 6-phosphate + H2O <=> D-Glucosamine 6-phosphate + Acetate (R02059, EC 3.5.1.25). Catalysed by N-acetylglucosamine-6-phosphate deacetylase: nagA (CE140_22175).
* Chitobiose => N-Acetyl-D-glucosamine. Chitobiose + H2O <=> 2 N-Acetyl-D-glucosamine (R00022, EC 3.2.1.52). Catalysed by beta-N-acetylhexosaminidase: CE140_10520.
* D-Fructose => D-Fructose 6-phosphate. ATP + D-Fructose <=> ADP + D-Fructose 6-phosphate (R00760, EC 2.7.1.4). Catalysed by fructokinase: CE140_04125.

Modules complete in this genome:
* UDP-Glc biosynthesis, Glc => UDP-Glc (M00549)
* UDP-GlcNAc biosynthesis, prokaryotes, Fru-6P => UDP-GlcNAc (M00909)
* UDP-MurNAc biosynthesis, Fru-6P => UDP-MurNAc (M00995)
* GDP-Man biosynthesis, Fru-6P => GDP-Man (M01000)
